Pathway: Cysteine and methionine metabolism - Actinomadura graeca
KEGG pathway agra00270
Organism: Actinomadura graeca (Prokaryotes > Bacteria > Actinomycetota > Actinomadura)
The steps and any description are KEGG's general ones. This genome's genes are matched to them by orthology.
Only part of this genome's gene assignments is listed here.
Class: Metabolism > Amino acid metabolism

## Reactions
- 5'-Methylthioadenosine => S-Methyl-5-thio-D-ribose 1-phosphate. 5'-Methylthioadenosine + Orthophosphate <=> Adenine + S-Methyl-5-thio-D-ribose 1-phosphate (R01402, EC 2.4.2.28). Catalysed by 5'-methylthioadenosine phosphorylase: AGRA3207_005521; purine-nucleoside/S-methyl-5'-thioadenosine phosphorylase / adenosine deaminase: pgeF (AGRA3207_006892).
- S-Methyl-5-thio-D-ribose 1-phosphate <=> S-Methyl-5-thio-D-ribulose 1-phosphate (R04420, EC 5.3.1.23). Catalysed by methylthioribose-1-phosphate isomerase: mtnA (AGRA3207_001051).
- L-Aspartate 4-semialdehyde <=> L-Homoserine. L-Homoserine + NAD+ <=> L-Aspartate 4-semialdehyde + NADH + H+ (R01773, EC 1.1.1.3). Catalysed by homoserine dehydrogenase: AGRA3207_002682.
- L-Aspartate 4-semialdehyde <=> L-Homoserine. L-Homoserine + NADP+ <=> L-Aspartate 4-semialdehyde + NADPH + H+ (R01775, EC 1.1.1.3). Catalysed by homoserine dehydrogenase: AGRA3207_002682.
- L-Homoserine => O-Phospho-L-homoserine. ATP + L-Homoserine <=> ADP + O-Phospho-L-homoserine (R01771, EC 2.7.1.39). Catalysed by homoserine kinase: AGRA3207_002680.
- L-Homocysteine => L-Methionine. 5-Methyltetrahydrofolate + L-Homocysteine <=> Tetrahydrofolate + L-Methionine (R00946, EC 2.1.1.13). Catalysed by 5-methyltetrahydrofolate--homocysteine methyltransferase: metH (AGRA3207_002146).
- L-Homocysteine => L-Methionine. 5-Methyltetrahydropteroyltri-L-glutamate + L-Homocysteine <=> Tetrahydropteroyltri-L-glutamate + L-Methionine (R04405, EC 2.1.1.14). Catalysed by 5-methyltetrahydropteroyltriglutamate--homocysteine methyltransferase: metE (AGRA3207_003263).
- S-Adenosyl-L-methionine => S-Adenosyl-L-homocysteine. S-Adenosyl-L-methionine + DNA cytosine <=> S-Adenosyl-L-homocysteine + 5-Methylcytosine in DNA (R04858, EC 2.1.1.37). Catalysed by DNA (cytosine-5)-methyltransferase 1: dcm (AGRA3207_000188), dcm (AGRA3207_003500).
- 5'-Methylthioadenosine => 5'-S-Methyl-5'-thioinosine. 5'-Methylthioadenosine + H2O <=> 5'-S-Methyl-5'-thioinosine + Ammonia (R09660, EC 3.5.4.31). Catalysed by 5-methylthioadenosine/S-adenosylhomocysteine deaminase: AGRA3207_001769.
- S-Inosyl-L-homocysteine => S-Adenosyl-L-homocysteine. S-Adenosyl-L-homocysteine + H2O <=> S-Inosyl-L-homocysteine + Ammonia (R00193, EC 3.5.4.28). Catalysed by 5-methylthioadenosine/S-adenosylhomocysteine deaminase: AGRA3207_001769.
- (S)-2-Aminobutanoate => gamma-L-Glutamyl-L-2-aminobutyrate. ATP + L-Glutamate + (S)-2-Aminobutanoate <=> ADP + Orthophosphate + gamma-L-Glutamyl-L-2-aminobutyrate (R10993, EC 6.3.2.2). Catalysed by glutamate---cysteine ligase: egtA (AGRA3207_006135).
- 3-Sulfino-L-alanine => 3-Sulfinylpyruvate. 3-Sulfino-L-alanine + 2-Oxoglutarate <=> 3-Sulfinylpyruvate + L-Glutamate (R02619, EC 2.6.1.1). Catalysed by aspartate aminotransferase: AGRA3207_007687.
- L-Cysteine <=> Mercaptopyruvate. L-Cysteine + 2-Oxoglutarate <=> Mercaptopyruvate + Glutamate (R00896, EC 2.6.1.1). Catalysed by aspartate aminotransferase: AGRA3207_007687.
- L-Cysteate <=> 3-Sulfopyruvate. L-Cysteate + 2-Oxoglutarate <=> 3-Sulfopyruvate + L-Glutamate (R02433, EC 2.6.1.1). Catalysed by aspartate aminotransferase: AGRA3207_007687.
- L-Serine => Dehydroalanine. L-Serine <=> Dehydroalanine + H2O (R00590, EC 4.3.1.17). Catalysed by L-serine dehydratase: AGRA3207_002555.
- (2R)-3-Sulfolactate <=> 3-Sulfopyruvate. (2R)-3-Sulfolactate + NAD+ <=> 3-Sulfopyruvate + NADH + H+ (R07136, EC 1.1.1.37). Catalysed by malate dehydrogenase: AGRA3207_003089.
